Organism: Roseicella aquatilis. Proteins placed by automatic annotation (unreviewed entries).

Sub-pathway: 1-deoxy-D-xylulose 5-phosphate from D-glyceraldehyde 3-phosphate and pyruvate
Step 1 of 1: 1-deoxy-D-xylulose-5-phosphate synthase (EC 2.2.1.7). Genes: dxs (EXY23_10245, A0A4R4DQ69)
  D-glyceraldehyde 3-phosphate + pyruvate + H(+) = 1-deoxy-D-xylulose 5-phosphate + CO2 [RHEA:12605]

Not placed at a step:
Member: pyruvate dehydrogenase (acetyl-transferring) (EC 1.2.4.1). Genes: EXY23_18770 (A0A4R4DCP0)
  N(6)-[(R)-lipoyl]-L-lysyl-[protein] + pyruvate + H(+) = N(6)-[(R)-S(8)-acetyldihydrolipoyl]-L-lysyl-[protein] + CO2 [RHEA:19189]

Pathway: 1-deoxy-D-xylulose 5-phosphate biosynthesis (metabolic intermediate biosynthesis) in Roseicella aquatilis.
